Pathway: Diabetic cardiomyopathy - Bubalus kerabau (carabao)
KEGG pathway bke05415
Organism: Bubalus kerabau (carabao) (Eukaryotes > Animals > Mammals > Artiodactyla)
Derived from the reference map by orthology, which does not show that the pathway is active here.
Only part of this genome's gene assignments is listed here.
Class: Human Diseases > Cardiovascular disease

Interactions and regulation (reference wiring, genes placed by orthology):
UDP-N-acetyl-alpha-D-glucosamine activates CAMK2G group (CAMK2G, CAMK2A, CAMK2D, CAMK2B), TNNI3 and PLN.
UDP-N-acetyl-alpha-D-glucosamine inhibits SP1.
CAMK2G group activates RYR2.
SP1 indirectly activates ATP2A2/ATP2A1/ATP2A3.
PRKCB indirectly activates NFKB1/RELA.
NFKB1/RELA induces expression of MMP2, COL1A1/COL1A2 and TGFB1/TGFB2/TGFB3.
NFKB1/RELA indirectly activates AGT.
[Protein]-N(epsilon)-(carboxymethyl)lysine/[Protein]-N(epsilon)-(carboxyethyl)lysine/[Protein]-pyrraline indirectly activates NFKB1/RELA.
[Protein]-N(epsilon)-(carboxymethyl)lysine/[Protein]-N(epsilon)-(carboxyethyl)lysine/[Protein]-pyrraline activates AGER.
AGER indirectly activates MAPK12 group (MAPK12, MAPK11, MAPK14, MAPK13), the complex of CYBB + 129631311 [CYBA] + NCF2 + RAC1/RAC2 + NCF4, NFKB1/RELA and MAPK8/MAPK9/MAPK10.
Hydrogen peroxide/Superoxide indirectly activates NFKB1/RELA.
AGTR1 indirectly activates the complex of CYBB + 129631311 [CYBA] + NCF2 + RAC1/RAC2 + NCF4.
Fatty acid activates PPARA.
PPARA induces expression of CPT1B and PDK3/PDK2/PDK4.
INS activates INSR.
INSR activates IRS1 by phosphorylation.
IRS1 has lost its interaction with PIK3CA group (PIK3CA, PIK3CB, PIK3CD, PIK3R2, PIK3R1, PIK3R3).
PIK3CA group has lost its interaction with Phosphatidylinositol-3,4,5-trisphosphate.
Phosphatidylinositol-3,4,5-trisphosphate activates AKT2/AKT1/AKT3.
AKT2/AKT1/AKT3 indirectly activates MTOR.
AKT2/AKT1/AKT3 activates TBC1D4 by phosphorylation.
AKT2/AKT1/AKT3 has lost its interaction with GSK3B.
GSK3B inhibits GYS1/GYS2 by phosphorylation.
GYS1/GYS2 activates Starch.
PTEN inhibits Phosphatidylinositol-3,4,5-trisphosphate by dephosphorylation.
N-Acylsphingosine activates PRKCA/PRKCD, PTPA, PPP1CB/PPP1CC/PPP1CA, CTSD and PRKCZ.
PRKCA/PRKCD inhibits IRS1 by phosphorylation.
PDK3/PDK2/PDK4 inhibits PDHA1/PDHA2/PDHB.
Hydrogen peroxide activates VDAC1 group (VDAC1, VDAC2, VDAC3, SLC25A31, SLC25A6, SLC25A5, SLC25A4, PPIF, 129650245 [SLC25A4S]).
Hydrogen peroxide/Superoxide indirectly activates PRKCA/PRKCB/PRKCG.
PRKCA/PRKCB/PRKCG indirectly inhibits NOS3.
NOS3 activates Nitric oxide.
UDP-N-acetyl-alpha-D-glucosamine inhibits NOS3.
PARP1 inhibits GAPDH.
TGFB1/TGFB2/TGFB3 activates TGFBR1/TGFBR2.
TGFBR1/TGFBR2 activates SMAD2/SMAD3.
SMAD2/SMAD3 induces expression of TGFB1/TGFB2/TGFB3, COL1A1/COL1A2 and MMP2.
Angiotensin II activates AGTR1.
AGTR1 indirectly activates PLCB2 group (PLCB2, PLCB1, PLCB4, PLCB3).
D-Glucose indirectly activates PRKCB.
PRKCB indirectly activates TGFB1/TGFB2/TGFB3, COL1A1/COL1A2 and MMP2.
Diacylglycerol activates PLCB2 group and PRKCB.
D-Glucose indirectly inhibits G6PD.
G6PD has lost its interaction with NADPH.
GSR has lost its interaction with Glutathione.

Genes:
G6PD (129639556): glucose-6-phosphate 1-dehydrogenase [K00036; EC 1.1.1.49, 1.1.1.363]
GAPDH (129643879): glyceraldehyde 3-phosphate dehydrogenase (phosphorylating) [K00134; EC 1.2.1.12]
PDHA1 (129639942): pyruvate dehydrogenase E1 component subunit alpha [K00161; EC 1.2.4.1]
PDHA2 (129657487): pyruvate dehydrogenase E1 component subunit alpha [K00161; EC 1.2.4.1]
PDHB (129634979): pyruvate dehydrogenase E1 component subunit beta [K00162; EC 1.2.4.1]
SDHA (129633301): succinate dehydrogenase (ubiquinone) flavoprotein subunit [K00234; EC 1.3.5.1]
SDHB (129647137): succinate dehydrogenase (ubiquinone) iron-sulfur subunit [K00235; EC 1.3.5.1]
SDHC (129656620): succinate dehydrogenase (ubiquinone) cytochrome b560 subunit [K00236]
SDHD (129628536): succinate dehydrogenase (ubiquinone) membrane anchor subunit [K00237]
GSR (129643070): glutathione reductase (NADPH) [K00383; EC 1.8.1.7]
129631083: cytochrome b-c1 complex subunit Rieske, mitochondrial [K00411; EC 7.1.1.8]
129626485: ubiquinol-cytochrome c reductase cytochrome c1 subunit [K00413]
129635175: ubiquinol-cytochrome c reductase core subunit 1 [K00414]
129647116: cytochrome b-c1 complex subunit 6, mitochondrial [K00416]
129629634: ubiquinol-cytochrome c reductase subunit 9 [K00419]
129632023: ubiquinol-cytochrome c reductase subunit 10 [K00420]
GYS1 (129632168): glycogen synthase [K00693; EC 2.4.1.11]
GYS2 (129641436): glycogen synthase [K00693; EC 2.4.1.11]
GFPT2 (129622327): glutamine---fructose-6-phosphate transaminase (isomerizing) [K00820; EC 2.6.1.16]
GFPT1 (129623279): glutamine---fructose-6-phosphate transaminase (isomerizing) [K00820; EC 2.6.1.16]
PDK3 (129640325): pyruvate dehydrogenase kinase 2/3/4 [K00898; EC 2.7.11.2]
PDK2 (129649132): pyruvate dehydrogenase kinase 2/3/4 [K00898; EC 2.7.11.2]
PDK4 (129658913): pyruvate dehydrogenase kinase 2/3/4 [K00898; EC 2.7.11.2]
PIK3CA (129643848): phosphatidylinositol-4,5-bisphosphate 3-kinase catalytic subunit alpha/beta/delta [K00922; EC 2.7.1.153]
PIK3CB (129644127): phosphatidylinositol-4,5-bisphosphate 3-kinase catalytic subunit alpha/beta/delta [K00922; EC 2.7.1.153]
PIK3CD (129653077): phosphatidylinositol-4,5-bisphosphate 3-kinase catalytic subunit alpha/beta/delta [K00922; EC 2.7.1.153]
PTEN (129636851): phosphatidylinositol-3,4,5-trisphosphate 3-phosphatase and dual-specificity protein phosphatase PTEN [K01110; EC 3.1.3.16, 3.1.3.48, 3.1.3.67]
CTSD (129652204): cathepsin D [K01379; EC 3.4.23.5]
MMP2 (129631481): matrix metalloproteinase-2 (gelatinase A) [K01398; EC 3.4.24.24]
ATP5PB (129654966): F-type H+-transporting ATPase subunit b [K02127]
ATP5MC3 (129646260): F-type H+-transporting ATPase subunit c [K02128]
ATP5MC1 (129649104): F-type H+-transporting ATPase subunit c [K02128]
ATP5MC2 (129654855): F-type H+-transporting ATPase subunit c [K02128]
ATP5F1A (129635771): F-type H+-transporting ATPase subunit alpha [K02132]
ATP5F1B (129650027): F-type H+-transporting ATPase subunit beta [K02133; EC 7.1.2.2]
ATP5F1D (129631851): F-type H+-transporting ATPase subunit delta [K02134]
129659955: F-type H+-transporting ATPase subunit delta [K02134]
ATP5F1C (129625345): F-type H+-transporting ATPase subunit gamma [K02136]
ATP5PO (129643309): F-type H+-transporting ATPase subunit O [K02137]
129646278: F-type H+-transporting ATPase subunit d [K02138]
ATP5PD (129648621): F-type H+-transporting ATPase subunit d [K02138]
129633791: cytochrome c oxidase subunit 5a [K02264]
129622762: cytochrome c oxidase subunit 5B, mitochondrial isoform X1 [K02265]
129631470: cytochrome c oxidase subunit 6B1 [K02267]
129641445: cytochrome c oxidase subunit 7A2, mitochondrial-like [K02270]
129650697: cytochrome c oxidase subunit 7A2, mitochondrial-like [K02270]
129633235: cytochrome c oxidase subunit 7B, mitochondrial-like [K02271]
129658785: cytochrome c oxidase subunit 7B, mitochondrial-like [K02271]
NFKB1 (129657537): nuclear factor NF-kappa-B p105 subunit [K02580]
PIK3R2 (129623668): phosphoinositide-3-kinase regulatory subunit alpha/beta/delta [K02649]
PIK3R1 (129633234): phosphoinositide-3-kinase regulatory subunit alpha/beta/delta [K02649]
PIK3R3 (129655509): phosphoinositide-3-kinase regulatory subunit alpha/beta/delta [K02649]
PRKCA (129648527): classical protein kinase C alpha type [K02677; EC 2.7.11.13]
GSK3B (129643572): glycogen synthase kinase 3 beta [K03083; EC 2.7.11.26]
NDUFS1 (129646684): NADH dehydrogenase (ubiquinone) Fe-S protein 1 [K03934; EC 7.1.1.2]
NDUFS2 (129656611): NADH dehydrogenase (ubiquinone) Fe-S protein 2 [K03935; EC 7.1.1.2]
NDUFS3 (129627663): NADH dehydrogenase (ubiquinone) Fe-S protein 3 [K03936; EC 7.1.1.2]
129657171: NADH dehydrogenase (ubiquinone) Fe-S protein 4 [K03937]
NDUFS5 (129655649): NADH dehydrogenase (ubiquinone) Fe-S protein 5 [K03938]
NDUFS6 (129632956): NADH dehydrogenase (ubiquinone) Fe-S protein 6 [K03939]
NDUFS8 (129652252): NADH dehydrogenase (ubiquinone) Fe-S protein 8 [K03941; EC 7.1.1.2]
NDUFV1 (129652250): NADH dehydrogenase (ubiquinone) flavoprotein 1 [K03942; EC 7.1.1.2]
129628675: NADH dehydrogenase (ubiquinone) flavoprotein 2 [K03943; EC 7.1.1.2]
NDUFV2 (129635882): NADH dehydrogenase (ubiquinone) flavoprotein 2 [K03943; EC 7.1.1.2]
NDUFA2 (129633711): NADH dehydrogenase (ubiquinone) 1 alpha subcomplex subunit 2 [K03946]
NDUFA5 (129659450): NADH dehydrogenase (ubiquinone) 1 alpha subcomplex subunit 5 [K03949]
NDUFA6 (129641522): NADH dehydrogenase (ubiquinone) 1 alpha subcomplex subunit 6 [K03950]
NDUFA8 (129623507): NADH dehydrogenase (ubiquinone) 1 alpha subcomplex subunit 8 [K03952]
NDUFA9 (129643765): NADH dehydrogenase (ubiquinone) 1 alpha subcomplex subunit 9 [K03953]
NDUFA10 (129655773): NADH dehydrogenase (ubiquinone) 1 alpha subcomplex subunit 10 [K03954]
NDUFAB1 (129638095): NADH dehydrogenase (ubiquinone) 1 alpha/beta subcomplex 1, acyl-carrier protein [K03955]
NDUFB2 (129659583): NADH dehydrogenase (ubiquinone) 1 beta subcomplex subunit 2 [K03958]
NDUFB5 (129643845): NADH dehydrogenase (ubiquinone) 1 beta subcomplex subunit 5 [K03961]
NDUFB7 (129624708): NADH dehydrogenase (ubiquinone) 1 beta subcomplex subunit 7 [K03963]
NDUFB8 (129636785): NADH dehydrogenase (ubiquinone) 1 beta subcomplex subunit 8 [K03964]
NDUFB9 (129626626): NADH dehydrogenase (ubiquinone) 1 beta subcomplex subunit 9 [K03965]
NDUFB10 (129637776): NADH dehydrogenase (ubiquinone) 1 beta subcomplex subunit 10 [K03966]
NDUFC1 (129629896): NADH dehydrogenase (ubiquinone) 1 subunit C1 [K03967]
NDUFC2 (129652622): NADH dehydrogenase (ubiquinone) 1 subunit C2 [K03968]
AGTR1 (129644062): angiotensin II receptor type 1 [K04166]
TGFBR2 (129635368): TGF-beta receptor type-2 [K04388; EC 2.7.11.30]
RAC1 (129638016): Ras-related C3 botulinum toxin substrate 1 [K04392]
MAPK8 (129621619): mitogen-activated protein kinase 8/9/10 (c-Jun N-terminal kinase) [K04440; EC 2.7.11.24]
MAPK9 (129622338): mitogen-activated protein kinase 8/9/10 (c-Jun N-terminal kinase) [K04440; EC 2.7.11.24]
MAPK10 (129658072): mitogen-activated protein kinase 8/9/10 (c-Jun N-terminal kinase) [K04440; EC 2.7.11.24]
MAPK12 (129636274): p38 MAP kinase [K04441; EC 2.7.11.24]
MAPK11 (129636337): p38 MAP kinase [K04441; EC 2.7.11.24]
MAPK14 (129645985): p38 MAP kinase [K04441; EC 2.7.11.24]
MAPK13 (129645986): p38 MAP kinase [K04441; EC 2.7.11.24]
AKT2 (129630832): RAC serine/threonine-protein kinase [K04456; EC 2.7.11.1]
AKT1 (129633877): RAC serine/threonine-protein kinase [K04456; EC 2.7.11.1]
AKT3 (129652971): RAC serine/threonine-protein kinase [K04456; EC 2.7.11.1]
SMAD2 (129636127): mothers against decapentaplegic homolog 2 [K04500]
CAMK2G (129620295): calcium/calmodulin-dependent protein kinase (CaM kinase) II [K04515; EC 2.7.11.17]
CAMK2A (129635498): calcium/calmodulin-dependent protein kinase (CaM kinase) II [K04515; EC 2.7.11.17]
CAMK2D (129657636): calcium/calmodulin-dependent protein kinase (CaM kinase) II [K04515; EC 2.7.11.17]
CAMK2B (129659392): calcium/calmodulin-dependent protein kinase (CaM kinase) II [K04515; EC 2.7.11.17]
INS (129653550): insulin [K04526]
INSR (129626178): insulin receptor [K04527; EC 2.7.10.1]
TGFBR1 (129650307): TGF-beta receptor type-1 [K04674; EC 2.7.11.30]
SP1 (129654690): transcription factor Sp1 [K04684]
RELA (129652322): transcription factor p65 [K04735]
RYR2 (129658082): ryanodine receptor 2 [K04962]
PLN (129619752): phospholamban [K05852]
ATP2A2 (129630337): P-type Ca2+ transporter type 2A [K05853; EC 7.2.2.10]
ATP2A1 (129638174): P-type Ca2+ transporter type 2A [K05853; EC 7.2.2.10]
ATP2A3 (129649441): P-type Ca2+ transporter type 2A [K05853; EC 7.2.2.10]
PLCB2 (129621219): phosphatidylinositol phospholipase C, beta [K05858; EC 3.1.4.11]
PLCB1 (129625261): phosphatidylinositol phospholipase C, beta [K05858; EC 3.1.4.11]
PLCB4 (129625265): phosphatidylinositol phospholipase C, beta [K05858; EC 3.1.4.11]
PLCB3 (129652380): phosphatidylinositol phospholipase C, beta [K05858; EC 3.1.4.11]
VDAC1 (129632220): voltage-dependent anion channel protein 1 [K05862]
SLC25A31 (129629577): solute carrier family 25 (mitochondrial adenine nucleotide translocator), member 4/5/6/31 [K05863]
SLC25A6 (129638951): solute carrier family 25 (mitochondrial adenine nucleotide translocator), member 4/5/6/31 [K05863]
SLC25A5 (129639935): solute carrier family 25 (mitochondrial adenine nucleotide translocator), member 4/5/6/31 [K05863]
SLC25A4 (129643171): solute carrier family 25 (mitochondrial adenine nucleotide translocator), member 4/5/6/31 [K05863]
129650245: solute carrier family 25 (mitochondrial adenine nucleotide translocator), member 4/5/6/31 [K05863]
PRKCD (129635170): novel protein kinase C delta type [K06068; EC 2.7.11.13]
COL1A1 (129649136): collagen type I alpha [K06236]
COL1A2 (129658894): collagen type I alpha [K06236]
PPP1CB (129623321): serine/threonine-protein phosphatase PP1 catalytic subunit [K06269; EC 3.1.3.16]
PPP1CC (129629558): serine/threonine-protein phosphatase PP1 catalytic subunit [K06269; EC 3.1.3.16]
PPP1CA (129652265): serine/threonine-protein phosphatase PP1 catalytic subunit [K06269; EC 3.1.3.16]
SLC2A4 (129649360): MFS transporter, SP family, solute carrier family 2 (facilitated glucose transporter), member 4 [K07191]
MTOR (129653055): serine/threonine-protein kinase mTOR [K07203; EC 2.7.11.1]
PPARA (129637933): peroxisome proliferator-activated receptor alpha [K07294]
SLC2A1 (129655580): MFS transporter, SP family, solute carrier family 2 (facilitated glucose transporter), member 1 [K07299]
RAC2 (129647002): Ras-related C3 botulinum toxin substrate 2 [K07860]
129631311: cytochrome b-245, alpha polypeptide [K08009]
NCF2 (129653335): neutrophil cytosolic factor 2 [K08010]
NCF4 (129641465): neutrophil cytosolic factor 4 [K08012]
CPT2 (129655434): carnitine O-palmitoyltransferase 2 [K08766; EC 2.3.1.21]
PPIF (129621244): peptidyl-prolyl isomerase F (cyclophilin D) [K09565; EC 5.2.1.8]
AGT (129622197): angiotensinogen [K09821]
NDUFB11 (129638602): NADH dehydrogenase (ubiquinone) 1 beta subcomplex subunit 11 [K11351]
NDUFA12 (129655193): NADH dehydrogenase (ubiquinone) 1 alpha subcomplex subunit 12 [K11352]
NDUFA13 (129623096): NADH dehydrogenase (ubiquinone) 1 alpha subcomplex subunit 13 [K11353]
TNNI3 (129631294): troponin I, cardiac muscle [K12044]
NOS3 (129659660): nitric-oxide synthase, endothelial [K13242; EC 1.14.13.39]
TGFB1 (129631697): transforming growth factor beta-1 [K13375]
TGFB2 (129652852): transforming growth factor beta-2 [K13376]
TGFB3 (129621827): transforming growth factor beta-3 [K13377]
VDAC2 (129620866): voltage-dependent anion channel protein 2 [K15040]
VDAC3 (129642969): voltage-dependent anion channel protein 3 [K15041]
IRS1 (129646832): insulin receptor substrate 1 [K16172]
PTPA (129623634): serine/threonine-protein phosphatase 2A activator [K17605]
TBC1D4 (129624572): TBC1 domain family member 4 [K17902]
PRKCZ (129653139): atypical protein kinase C zeta type [K18952; EC 2.7.11.13]
CPT1B (129634522): carnitine O-palmitoyltransferase 1, muscle isoform [K19523; EC 2.3.1.21]
PRKCB (129637479): classical protein kinase C beta type [K19662; EC 2.7.11.13]
PRKCG (129630740): classical protein kinase C gamma type [K19663; EC 2.7.11.13]
AGER (129645778): receptor for advanced glycosylation end products [K19722]
CYBB (129639315): NADPH oxidase 2 [K21421; EC 1.-.-.-]
SMAD3 (129620931): mothers against decapentaplegic homolog 3 [K23605]
PARP1 (129652919): poly [ADP-ribose] polymerase 1 [K24070; EC 2.4.2.30]
